Clusters of the STRING functional association network
Organism: Fusarium kuroshium

Mixed, incl. SAGA complex, and Fusaric acid resistance protein-like: CDV36_016631 (Bromo domain-containing protein); CDV36_016535 (Histone acetyltransferase GCN5); CDV36_016485 (Histone acetyltransferase GCN5); CDV36_016310 (Uncharacterized protein); CDV36_016233 (SCA7 domain-containing protein); CDV36_015262 (Uncharacterized protein); CDV36_015070 (Uncharacterized protein); CDV36_014705 (Uncharacterized protein); CDV36_014455 (Uncharacterized protein); CDV36_013757 (Uncharacterized protein); CDV36_013566 (Uncharacterized protein); CDV36_013141 (Uncharacterized protein); CDV36_013041 (Uncharacterized protein); CDV36_012413 (Uncharacterized protein); CDV36_011703 (Uncharacterized protein); CDV36_010874 (SCA7 domain-containing protein); CDV36_010767 (Uncharacterized protein); CDV36_010550 (Uncharacterized protein); CDV36_010318 (Uncharacterized protein); CDV36_010231 (WD_REPEATS_REGION domain-containing protein); CDV36_009976 (Uncharacterized protein); CDV36_009359 (Uncharacterized protein); CDV36_009253 (Histone acetyltransferase GCN5); CDV36_009007 (ArAE_2_N domain-containing protein); CDV36_008700 (Uncharacterized protein); CDV36_007667 (Transcriptional adapter 2); CDV36_007712 (SGF29 C-terminal domain-containing protein); CDV36_006553 (CFEM domain-containing protein); CDV36_006296 (Uncharacterized protein); CDV36_005045 (Uncharacterized protein); CDV36_004803 (Ubiquitin carboxyl-terminal hydrolase); CDV36_004489 (Uncharacterized protein); CDV36_004487 (Uncharacterized protein); CDV36_004583 (Uncharacterized protein); CDV36_004406 (Uncharacterized protein); CDV36_003947 (Uncharacterized protein); CDV36_003904 (Uncharacterized protein); CDV36_003689 (CFEM domain-containing protein); CDV36_003369 (Uncharacterized protein); CDV36_003060 (Ubiquitinyl hydrolase 1); CDV36_002701 (Zn(2)-C6 fungal-type domain-containing protein); CDV36_002610 (Uncharacterized protein); CDV36_002443 (Uncharacterized protein); CDV36_002442 (Uncharacterized protein); CDV36_002341 (Uncharacterized protein); CDV36_001584 (Bromo domain-containing protein); CDV36_000806 (Uncharacterized protein); CDV36_000547 (Uncharacterized protein); CDV36_000496 (Uncharacterized protein); CDV36_000478 (USP domain-containing protein); CDV36_000377 (Uncharacterized protein); CDV36_000514 (Uncharacterized protein)
Mixed, incl. SAGA complex, and Fusaric acid resistance protein-like: CDV36_016631 (Bromo domain-containing protein); CDV36_016535 (Histone acetyltransferase GCN5); CDV36_016485 (Histone acetyltransferase GCN5); CDV36_016310 (Uncharacterized protein); CDV36_016233 (SCA7 domain-containing protein); CDV36_015262 (Uncharacterized protein); CDV36_015070 (Uncharacterized protein); CDV36_014705 (Uncharacterized protein); CDV36_014455 (Uncharacterized protein); CDV36_013757 (Uncharacterized protein); CDV36_013141 (Uncharacterized protein); CDV36_012413 (Uncharacterized protein); CDV36_011703 (Uncharacterized protein); CDV36_010874 (SCA7 domain-containing protein); CDV36_010767 (Uncharacterized protein); CDV36_010550 (Uncharacterized protein); CDV36_010318 (Uncharacterized protein); CDV36_010231 (WD_REPEATS_REGION domain-containing protein); CDV36_009976 (Uncharacterized protein); CDV36_009359 (Uncharacterized protein); CDV36_009253 (Histone acetyltransferase GCN5); CDV36_009007 (ArAE_2_N domain-containing protein); CDV36_008700 (Uncharacterized protein); CDV36_007667 (Transcriptional adapter 2); CDV36_007712 (SGF29 C-terminal domain-containing protein); CDV36_006553 (CFEM domain-containing protein); CDV36_006296 (Uncharacterized protein); CDV36_004803 (Ubiquitin carboxyl-terminal hydrolase); CDV36_004489 (Uncharacterized protein); CDV36_004487 (Uncharacterized protein); CDV36_004583 (Uncharacterized protein); CDV36_004406 (Uncharacterized protein); CDV36_003947 (Uncharacterized protein); CDV36_003904 (Uncharacterized protein); CDV36_003689 (CFEM domain-containing protein); CDV36_003369 (Uncharacterized protein); CDV36_003060 (Ubiquitinyl hydrolase 1); CDV36_002701 (Zn(2)-C6 fungal-type domain-containing protein); CDV36_002610 (Uncharacterized protein); CDV36_002443 (Uncharacterized protein); CDV36_002442 (Uncharacterized protein); CDV36_001584 (Bromo domain-containing protein); CDV36_000806 (Uncharacterized protein); CDV36_000547 (Uncharacterized protein); CDV36_000496 (Uncharacterized protein); CDV36_000478 (USP domain-containing protein); CDV36_000514 (Uncharacterized protein)
SAGA complex, and Fusaric acid resistance protein-like: CDV36_016631 (Bromo domain-containing protein); CDV36_016535 (Histone acetyltransferase GCN5); CDV36_016485 (Histone acetyltransferase GCN5); CDV36_016310 (Uncharacterized protein); CDV36_016233 (SCA7 domain-containing protein); CDV36_015262 (Uncharacterized protein); CDV36_015070 (Uncharacterized protein); CDV36_014455 (Uncharacterized protein); CDV36_013757 (Uncharacterized protein); CDV36_012413 (Uncharacterized protein); CDV36_011703 (Uncharacterized protein); CDV36_010874 (SCA7 domain-containing protein); CDV36_010767 (Uncharacterized protein); CDV36_010550 (Uncharacterized protein); CDV36_010318 (Uncharacterized protein); CDV36_010231 (WD_REPEATS_REGION domain-containing protein); CDV36_009976 (Uncharacterized protein); CDV36_009359 (Uncharacterized protein); CDV36_009253 (Histone acetyltransferase GCN5); CDV36_009007 (ArAE_2_N domain-containing protein); CDV36_008700 (Uncharacterized protein); CDV36_007667 (Transcriptional adapter 2); CDV36_007712 (SGF29 C-terminal domain-containing protein); CDV36_006553 (CFEM domain-containing protein); CDV36_006296 (Uncharacterized protein); CDV36_004803 (Ubiquitin carboxyl-terminal hydrolase); CDV36_004489 (Uncharacterized protein); CDV36_004406 (Uncharacterized protein); CDV36_003947 (Uncharacterized protein); CDV36_003904 (Uncharacterized protein); CDV36_003369 (Uncharacterized protein); CDV36_003060 (Ubiquitinyl hydrolase 1); CDV36_002701 (Zn(2)-C6 fungal-type domain-containing protein); CDV36_002610 (Uncharacterized protein); CDV36_002443 (Uncharacterized protein); CDV36_002442 (Uncharacterized protein); CDV36_001584 (Bromo domain-containing protein); CDV36_000806 (Uncharacterized protein); CDV36_000547 (Uncharacterized protein); CDV36_000496 (Uncharacterized protein); CDV36_000478 (USP domain-containing protein)
SAGA complex, and Fusaric acid resistance protein-like: CDV36_016631 (Bromo domain-containing protein); CDV36_016535 (Histone acetyltransferase GCN5); CDV36_016485 (Histone acetyltransferase GCN5); CDV36_016310 (Uncharacterized protein); CDV36_016233 (SCA7 domain-containing protein); CDV36_015070 (Uncharacterized protein); CDV36_012413 (Uncharacterized protein); CDV36_011703 (Uncharacterized protein); CDV36_010874 (SCA7 domain-containing protein); CDV36_010767 (Uncharacterized protein); CDV36_010550 (Uncharacterized protein); CDV36_010318 (Uncharacterized protein); CDV36_010231 (WD_REPEATS_REGION domain-containing protein); CDV36_009976 (Uncharacterized protein); CDV36_009359 (Uncharacterized protein); CDV36_009253 (Histone acetyltransferase GCN5); CDV36_009007 (ArAE_2_N domain-containing protein); CDV36_008700 (Uncharacterized protein); CDV36_007667 (Transcriptional adapter 2); CDV36_007712 (SGF29 C-terminal domain-containing protein); CDV36_006553 (CFEM domain-containing protein); CDV36_006296 (Uncharacterized protein); CDV36_004803 (Ubiquitin carboxyl-terminal hydrolase); CDV36_004489 (Uncharacterized protein); CDV36_004406 (Uncharacterized protein); CDV36_003947 (Uncharacterized protein); CDV36_003369 (Uncharacterized protein); CDV36_003060 (Ubiquitinyl hydrolase 1); CDV36_002610 (Uncharacterized protein); CDV36_002443 (Uncharacterized protein); CDV36_002442 (Uncharacterized protein); CDV36_001584 (Bromo domain-containing protein); CDV36_000806 (Uncharacterized protein); CDV36_000496 (Uncharacterized protein); CDV36_000478 (USP domain-containing protein)
SAGA complex, and Fusaric acid resistance protein-like: CDV36_016631 (Bromo domain-containing protein); CDV36_016535 (Histone acetyltransferase GCN5); CDV36_016485 (Histone acetyltransferase GCN5); CDV36_016310 (Uncharacterized protein); CDV36_016233 (SCA7 domain-containing protein); CDV36_012413 (Uncharacterized protein); CDV36_011703 (Uncharacterized protein); CDV36_010874 (SCA7 domain-containing protein); CDV36_010767 (Uncharacterized protein); CDV36_010550 (Uncharacterized protein); CDV36_010231 (WD_REPEATS_REGION domain-containing protein); CDV36_009976 (Uncharacterized protein); CDV36_009253 (Histone acetyltransferase GCN5); CDV36_009007 (ArAE_2_N domain-containing protein); CDV36_008700 (Uncharacterized protein); CDV36_007667 (Transcriptional adapter 2); CDV36_007712 (SGF29 C-terminal domain-containing protein); CDV36_006553 (CFEM domain-containing protein); CDV36_004803 (Ubiquitin carboxyl-terminal hydrolase); CDV36_004406 (Uncharacterized protein); CDV36_003947 (Uncharacterized protein); CDV36_003369 (Uncharacterized protein); CDV36_003060 (Ubiquitinyl hydrolase 1); CDV36_002610 (Uncharacterized protein); CDV36_002443 (Uncharacterized protein); CDV36_002442 (Uncharacterized protein); CDV36_001584 (Bromo domain-containing protein); CDV36_000806 (Uncharacterized protein); CDV36_000496 (Uncharacterized protein); CDV36_000478 (USP domain-containing protein)
SAGA complex: CDV36_016631 (Bromo domain-containing protein); CDV36_016535 (Histone acetyltransferase GCN5); CDV36_016485 (Histone acetyltransferase GCN5); CDV36_016310 (Uncharacterized protein); CDV36_016233 (SCA7 domain-containing protein); CDV36_012413 (Uncharacterized protein); CDV36_011703 (Uncharacterized protein); CDV36_010874 (SCA7 domain-containing protein); CDV36_010767 (Uncharacterized protein); CDV36_010550 (Uncharacterized protein); CDV36_010231 (WD_REPEATS_REGION domain-containing protein); CDV36_009976 (Uncharacterized protein); CDV36_009253 (Histone acetyltransferase GCN5); CDV36_008700 (Uncharacterized protein); CDV36_007667 (Transcriptional adapter 2); CDV36_007712 (SGF29 C-terminal domain-containing protein); CDV36_004803 (Ubiquitin carboxyl-terminal hydrolase); CDV36_003369 (Uncharacterized protein); CDV36_003060 (Ubiquitinyl hydrolase 1); CDV36_002610 (Uncharacterized protein); CDV36_002443 (Uncharacterized protein); CDV36_002442 (Uncharacterized protein); CDV36_001584 (Bromo domain-containing protein); CDV36_000496 (Uncharacterized protein); CDV36_000478 (USP domain-containing protein)
SAGA complex: CDV36_016631 (Bromo domain-containing protein); CDV36_016535 (Histone acetyltransferase GCN5); CDV36_016485 (Histone acetyltransferase GCN5); CDV36_016310 (Uncharacterized protein); CDV36_016233 (SCA7 domain-containing protein); CDV36_012413 (Uncharacterized protein); CDV36_011703 (Uncharacterized protein); CDV36_010874 (SCA7 domain-containing protein); CDV36_010767 (Uncharacterized protein); CDV36_010231 (WD_REPEATS_REGION domain-containing protein); CDV36_009253 (Histone acetyltransferase GCN5); CDV36_007667 (Transcriptional adapter 2); CDV36_007712 (SGF29 C-terminal domain-containing protein); CDV36_004803 (Ubiquitin carboxyl-terminal hydrolase); CDV36_003369 (Uncharacterized protein); CDV36_003060 (Ubiquitinyl hydrolase 1); CDV36_002442 (Uncharacterized protein); CDV36_001584 (Bromo domain-containing protein); CDV36_000496 (Uncharacterized protein); CDV36_000478 (USP domain-containing protein)
SAGA complex: CDV36_016310 (Uncharacterized protein); CDV36_016233 (SCA7 domain-containing protein); CDV36_012413 (Uncharacterized protein); CDV36_011703 (Uncharacterized protein); CDV36_010874 (SCA7 domain-containing protein); CDV36_010767 (Uncharacterized protein); CDV36_010231 (WD_REPEATS_REGION domain-containing protein); CDV36_007667 (Transcriptional adapter 2); CDV36_007712 (SGF29 C-terminal domain-containing protein); CDV36_003369 (Uncharacterized protein); CDV36_003060 (Ubiquitinyl hydrolase 1); CDV36_002442 (Uncharacterized protein); CDV36_001584 (Bromo domain-containing protein); CDV36_000496 (Uncharacterized protein); CDV36_000478 (USP domain-containing protein)
SAGA complex: CDV36_011703 (Uncharacterized protein); CDV36_010874 (SCA7 domain-containing protein); CDV36_010767 (Uncharacterized protein); CDV36_010231 (WD_REPEATS_REGION domain-containing protein); CDV36_007667 (Transcriptional adapter 2); CDV36_007712 (SGF29 C-terminal domain-containing protein); CDV36_003060 (Ubiquitinyl hydrolase 1); CDV36_002442 (Uncharacterized protein); CDV36_001584 (Bromo domain-containing protein); CDV36_000496 (Uncharacterized protein)
SAGA complex: CDV36_010767 (Uncharacterized protein); CDV36_007667 (Transcriptional adapter 2); CDV36_002442 (Uncharacterized protein); CDV36_001584 (Bromo domain-containing protein); CDV36_000496 (Uncharacterized protein)
NACHT domain, and Kinesins: CDV36_015784 (Uncharacterized protein); CDV36_010522 (Uncharacterized protein); CDV36_003671 (Uncharacterized protein); CDV36_002267 (NACHT domain-containing protein); CDV36_002070 (NACHT domain-containing protein)
Rough endoplasmic reticulum, and GLEYA domain: CDV36_015470 (Protein transport protein SEC61 subunit alpha); CDV36_015237 (Uncharacterized protein); CDV36_014767 (Uncharacterized protein); CDV36_014293 (Uncharacterized protein); CDV36_011546 (J domain-containing protein); CDV36_010986 (Uncharacterized protein); CDV36_010667 (Protein transport protein Sec61 subunit beta); CDV36_009649 (Zn(2)-C6 fungal-type domain-containing protein); CDV36_009662 (Uncharacterized protein); CDV36_006227 (Uncharacterized protein); CDV36_005752 (Uncharacterized protein); CDV36_003775 (Uncharacterized protein); CDV36_003397 (Uncharacterized protein); CDV36_002733 (PA14 domain-containing protein); CDV36_001695 (Uncharacterized protein); CDV36_001359 (Uncharacterized protein)
Rough endoplasmic reticulum: CDV36_015470 (Protein transport protein SEC61 subunit alpha); CDV36_014767 (Uncharacterized protein); CDV36_014293 (Uncharacterized protein); CDV36_011546 (J domain-containing protein); CDV36_010986 (Uncharacterized protein); CDV36_010667 (Protein transport protein Sec61 subunit beta); CDV36_009649 (Zn(2)-C6 fungal-type domain-containing protein); CDV36_009662 (Uncharacterized protein); CDV36_006227 (Uncharacterized protein); CDV36_003397 (Uncharacterized protein); CDV36_001359 (Uncharacterized protein)
Post-translational protein targeting to membrane, translocation: CDV36_015470 (Protein transport protein SEC61 subunit alpha); CDV36_014293 (Uncharacterized protein); CDV36_011546 (J domain-containing protein); CDV36_010667 (Protein transport protein Sec61 subunit beta); CDV36_006227 (Uncharacterized protein); CDV36_003397 (Uncharacterized protein)
Mostly uncharacterized, incl. Protein kinase CK2 complex, and Response to host immune response: CDV36_016367 (Uncharacterized protein); CDV36_016327 (Uncharacterized protein); CDV36_015735 (Fungal_trans domain-containing protein); CDV36_015629 (Uncharacterized protein); CDV36_015147 (PNP_UDP_1 domain-containing protein); CDV36_014990 (Altered inheritance of mitochondria protein 24, mitochondrial); CDV36_014616 (Uncharacterized protein); CDV36_014567 (Casein kinase II subunit beta); CDV36_014430 (Uncharacterized protein); CDV36_013879 (Uncharacterized protein); CDV36_013392 (Uncharacterized protein); CDV36_012719 (Uncharacterized protein); CDV36_012525 (Uncharacterized protein); CDV36_012057 (ANK_REP_REGION domain-containing protein); CDV36_011906 (Uncharacterized protein); CDV36_011905 (NB-ARC domain-containing protein); CDV36_011797 (Glyco_hydro_64 domain-containing protein); CDV36_011798 (GH16 domain-containing protein); CDV36_011505 (Uncharacterized protein); CDV36_011272 (Uncharacterized protein); CDV36_011090 (Fungal_trans domain-containing protein); CDV36_010853 (Uncharacterized protein); CDV36_010348 (Uncharacterized protein); CDV36_008941 (Zn(2)-C6 fungal-type domain-containing protein); CDV36_008784 (ANK_REP_REGION domain-containing protein); CDV36_007817 (Casein kinase II subunit beta); CDV36_007406 (Casein kinase II subunit alpha); CDV36_007268 (Bromo domain-containing protein); CDV36_007119 (Uncharacterized protein); CDV36_006952 (Uncharacterized protein); CDV36_007245 (Syntaxin-18_N domain-containing protein); CDV36_006370 (GH16 domain-containing protein); CDV36_006279 (Uncharacterized protein); CDV36_006050 (Zn(2)-C6 fungal-type domain-containing protein); CDV36_005874 (Uncharacterized protein); CDV36_005334 (Uncharacterized protein); CDV36_005157 (Uncharacterized protein); CDV36_005396 (Uncharacterized protein); CDV36_004391 (Uncharacterized protein); CDV36_004240 (Fungal_trans domain-containing protein); CDV36_004090 (ANK_REP_REGION domain-containing protein); CDV36_004062 (Uncharacterized protein); CDV36_004023 (Uncharacterized protein); CDV36_004296 (Uncharacterized protein); CDV36_003668 (ANK_REP_REGION domain-containing protein); CDV36_003501 (HET domain-containing protein); CDV36_002872 (PNP_UDP_1 domain-containing protein); CDV36_002474 (Uncharacterized protein); CDV36_002694 (Uncharacterized protein); CDV36_001999 (Uncharacterized protein); CDV36_001817 (Protein kinase domain-containing protein)
Mostly uncharacterized, incl. Protein kinase CK2 complex, and Cytokine binding: CDV36_016367 (Uncharacterized protein); CDV36_016327 (Uncharacterized protein); CDV36_015735 (Fungal_trans domain-containing protein); CDV36_015147 (PNP_UDP_1 domain-containing protein); CDV36_014616 (Uncharacterized protein); CDV36_014567 (Casein kinase II subunit beta); CDV36_014430 (Uncharacterized protein); CDV36_013879 (Uncharacterized protein); CDV36_013392 (Uncharacterized protein); CDV36_012719 (Uncharacterized protein); CDV36_012525 (Uncharacterized protein); CDV36_011906 (Uncharacterized protein); CDV36_011905 (NB-ARC domain-containing protein); CDV36_011272 (Uncharacterized protein); CDV36_011090 (Fungal_trans domain-containing protein); CDV36_010853 (Uncharacterized protein); CDV36_010348 (Uncharacterized protein); CDV36_008941 (Zn(2)-C6 fungal-type domain-containing protein); CDV36_008784 (ANK_REP_REGION domain-containing protein); CDV36_007817 (Casein kinase II subunit beta); CDV36_007406 (Casein kinase II subunit alpha); CDV36_007268 (Bromo domain-containing protein); CDV36_007119 (Uncharacterized protein); CDV36_006952 (Uncharacterized protein); CDV36_007245 (Syntaxin-18_N domain-containing protein); CDV36_006050 (Zn(2)-C6 fungal-type domain-containing protein); CDV36_005874 (Uncharacterized protein); CDV36_005334 (Uncharacterized protein); CDV36_005157 (Uncharacterized protein); CDV36_005396 (Uncharacterized protein); CDV36_004391 (Uncharacterized protein); CDV36_004090 (ANK_REP_REGION domain-containing protein); CDV36_004062 (Uncharacterized protein); CDV36_004023 (Uncharacterized protein); CDV36_004296 (Uncharacterized protein); CDV36_003668 (ANK_REP_REGION domain-containing protein); CDV36_003501 (HET domain-containing protein); CDV36_002872 (PNP_UDP_1 domain-containing protein); CDV36_002474 (Uncharacterized protein); CDV36_002694 (Uncharacterized protein); CDV36_001999 (Uncharacterized protein); CDV36_001817 (Protein kinase domain-containing protein)
Mostly uncharacterized, incl. Methyl-CpG binding protein MeCP2/MBD4, and Medial cortex: CDV36_016525 (Uncharacterized protein); CDV36_014289 (Uncharacterized protein); CDV36_013676 (Uncharacterized protein); CDV36_011866 (Uncharacterized protein); CDV36_010702 (Uncharacterized protein); CDV36_010407 (Uncharacterized protein); CDV36_010257 (Protein kinase domain-containing protein); CDV36_010406 (Uncharacterized protein); CDV36_010256 (Uncharacterized protein); CDV36_009583 (Uncharacterized protein); CDV36_009290 (Uncharacterized protein); CDV36_009291 (Uncharacterized protein); CDV36_009069 (Nbl1_Borealin_N domain-containing protein); CDV36_009142 (Uncharacterized protein); CDV36_008306 (Uncharacterized protein); CDV36_007426 (Uncharacterized protein); CDV36_006239 (C2H2-type domain-containing protein); CDV36_005757 (Uncharacterized protein); CDV36_005361 (Uncharacterized protein); CDV36_005391 (Glucosamine 6-phosphate N-acetyltransferase); CDV36_005339 (Uncharacterized protein); CDV36_002456 (Zn(2)-C6 fungal-type domain-containing protein); CDV36_000992 (CBM1 domain-containing protein); CDV36_000449 (Uncharacterized protein)
Mostly uncharacterized, incl. Methyl-CpG binding protein MeCP2/MBD4, and Cell adhesion molecule binding: CDV36_016525 (Uncharacterized protein); CDV36_014289 (Uncharacterized protein); CDV36_013676 (Uncharacterized protein); CDV36_011866 (Uncharacterized protein); CDV36_010702 (Uncharacterized protein); CDV36_010407 (Uncharacterized protein); CDV36_010406 (Uncharacterized protein); CDV36_009583 (Uncharacterized protein); CDV36_009069 (Nbl1_Borealin_N domain-containing protein); CDV36_009142 (Uncharacterized protein); CDV36_008306 (Uncharacterized protein); CDV36_006239 (C2H2-type domain-containing protein); CDV36_005757 (Uncharacterized protein); CDV36_005391 (Glucosamine 6-phosphate N-acetyltransferase); CDV36_005339 (Uncharacterized protein); CDV36_000992 (CBM1 domain-containing protein); CDV36_000449 (Uncharacterized protein)
Mostly uncharacterized, incl. Methyl-CpG binding protein MeCP2/MBD4, and Cell adhesion molecule binding: CDV36_016525 (Uncharacterized protein); CDV36_014289 (Uncharacterized protein); CDV36_013676 (Uncharacterized protein); CDV36_011866 (Uncharacterized protein); CDV36_010702 (Uncharacterized protein); CDV36_010406 (Uncharacterized protein); CDV36_009583 (Uncharacterized protein); CDV36_009069 (Nbl1_Borealin_N domain-containing protein); CDV36_009142 (Uncharacterized protein); CDV36_005391 (Glucosamine 6-phosphate N-acetyltransferase); CDV36_005339 (Uncharacterized protein); CDV36_000449 (Uncharacterized protein)
Mixed, incl. Methyl-CpG binding protein MeCP2/MBD4, and Nuclear pore: CDV36_014289 (Uncharacterized protein); CDV36_013676 (Uncharacterized protein); CDV36_010406 (Uncharacterized protein); CDV36_005339 (Uncharacterized protein); CDV36_000449 (Uncharacterized protein)
Mixed, incl. Protein kinase CK2 complex, and Phosphorylase superfamily: CDV36_016367 (Uncharacterized protein); CDV36_016327 (Uncharacterized protein); CDV36_015735 (Fungal_trans domain-containing protein); CDV36_015147 (PNP_UDP_1 domain-containing protein); CDV36_014567 (Casein kinase II subunit beta); CDV36_013879 (Uncharacterized protein); CDV36_013392 (Uncharacterized protein); CDV36_012525 (Uncharacterized protein); CDV36_011906 (Uncharacterized protein); CDV36_011905 (NB-ARC domain-containing protein); CDV36_011090 (Fungal_trans domain-containing protein); CDV36_010853 (Uncharacterized protein); CDV36_010348 (Uncharacterized protein); CDV36_007817 (Casein kinase II subunit beta); CDV36_007406 (Casein kinase II subunit alpha); CDV36_007268 (Bromo domain-containing protein); CDV36_005334 (Uncharacterized protein); CDV36_004062 (Uncharacterized protein); CDV36_004296 (Uncharacterized protein); CDV36_002872 (PNP_UDP_1 domain-containing protein); CDV36_001817 (Protein kinase domain-containing protein)
Mixed, incl. Cell adhesion molecule binding, and Acyltransferase: CDV36_011866 (Uncharacterized protein); CDV36_010702 (Uncharacterized protein); CDV36_009583 (Uncharacterized protein); CDV36_009142 (Uncharacterized protein); CDV36_005391 (Glucosamine 6-phosphate N-acetyltransferase)
Mixed, incl. Protein kinase CK2 complex, and Phosphorylase superfamily: CDV36_015735 (Fungal_trans domain-containing protein); CDV36_015147 (PNP_UDP_1 domain-containing protein); CDV36_014567 (Casein kinase II subunit beta); CDV36_012525 (Uncharacterized protein); CDV36_011906 (Uncharacterized protein); CDV36_011905 (NB-ARC domain-containing protein); CDV36_011090 (Fungal_trans domain-containing protein); CDV36_010348 (Uncharacterized protein); CDV36_007817 (Casein kinase II subunit beta); CDV36_007406 (Casein kinase II subunit alpha); CDV36_007268 (Bromo domain-containing protein); CDV36_005334 (Uncharacterized protein); CDV36_004296 (Uncharacterized protein); CDV36_002872 (PNP_UDP_1 domain-containing protein); CDV36_001817 (Protein kinase domain-containing protein)
Mixed, incl. Cutinase/acetylxylan esterase, and Zinc finger C2H2 superfamily: CDV36_010407 (Uncharacterized protein); CDV36_008306 (Uncharacterized protein); CDV36_006239 (C2H2-type domain-containing protein); CDV36_005757 (Uncharacterized protein); CDV36_000992 (CBM1 domain-containing protein)
